Nitrogen metabolism in Thermothelomyces thermophilus ATCC 42464

Class: Energy metabolism. Proteins placed by automatic annotation (unreviewed entries).

Member: glutamate synthase (NADH) (EC 1.4.1.14). Genes: MYCTH_2312662 (G2QN34)
  2 L-glutamate + NAD(+) = L-glutamine + 2-oxoglutarate + NADH + H(+) [RHEA:13753]
